Organism: Vibrio scophthalmi. Proteins placed by automatic annotation (unreviewed entries).

Sub-pathway: L-asparagine from L-aspartate (ammonia route)
Step 1 of 1: aspartate--ammonia ligase (EC 6.3.1.1). Genes: asnA (VSVS05_03082, A0A1C7FFD5)
  L-aspartate + NH4(+) + ATP = L-asparagine + AMP + diphosphate + H(+) [RHEA:11372]

Pathway: L-asparagine biosynthesis (amino-acid biosynthesis) in Vibrio scophthalmi.
